ATF7IP2
Organism: Homo sapiens
Evidence: text mining, prediction, high-throughput screens or automatic expansion of pathway diagrams; not curated as such by hand
Identifier: Q5U623
Protein name: Activating transcription factor 7-interacting protein 2

Text-mined or predicted regulation:
- Transcription factors without a cited paper, each regulates transcription of ATF7IP2: CEBPA [HOCOMOCO, PAZAR, DoRothEA confidence C]; CEBPD, HINFP [HOCOMOCO, ReMap, DoRothEA confidence C]; CTCF, E2F1, ETS1, FOS, FOXA1, GATA2, GATA3, HNF4A, SPI1, STAT1, TAL1, TP53 [PAZAR, DoRothEA confidence D]; FOXK2 [JASPAR, ReMap, DoRothEA confidence C]; HNF4G, MBD1, MYBL2, NR2F6, PBX2, PKNOX1, SETDB1, SOX13, SOX6, ZEB2, ZNF175, ZNF384 [ReMap, DoRothEA confidence D]